Organism: Petunia axillaris
Source: MapMan bin assignment (PLAZA 5.0)

Genes assigned to this bin (3):
- Peaxi162Scf00026g02513
- Peaxi162Scf00089g00622
- Peaxi162Scf00536g00118

MapMan bin: Protein modification > phosphorylation > CAMK protein kinase superfamily > SNF1-related SnRK1 kinase complex > regulatory subunit gamma
Identifier: 18.4.5.1.3
Parent bin: Protein modification > phosphorylation > CAMK protein kinase superfamily > SNF1-related SnRK1 kinase complex
